# Protein export - Jejuibacter calystegiae
KEGG pathway izh03060
Organism: Jejuibacter calystegiae (Prokaryotes > Bacteria > Enterobacteria > Jejuibacter)
Projected from a reference pathway through KEGG orthologs, so not all of it need apply to this organism.
Class: Genetic Information Processing > Folding, sorting and degradation

The protein export is the active transport of proteins from the cytoplasm to the exterior of the cell, or to the periplasmic compartment in Gram-negative bacteria. The sec dependent pathway is the general protein export system that transports newly synthesized proteins into or across the cell membrane. The translocation channel is formed from a conserved trimeric membrane protein complex, called the Sec61/SecY complex. The twin-arginine translocation (Tat) pathway is another protein transport system that transports folded proteins in bacteria, archaea, and chloroplasts. Many Tat systems comprise three functionally different membrane proteins, TatA, TatB, and TatC, but TatA and TatE seem to have overlapping functions, with TatA having by far the more important role.

Genes
- secY (FEM41_03275): preprotein translocase subunit SecY [K03076]
- secE (FEM41_06955): preprotein translocase subunit SecE [K03073]
- secG (FEM41_02720): preprotein translocase subunit SecG [K03075]
- secD (FEM41_10835): protein translocase subunit SecD [K03072]
- secF (FEM41_10840): protein translocase subunit SecF [K03074]
- yajC (FEM41_10830): preprotein translocase subunit YajC [K03210]
- yidC (FEM41_05665): membrane protein insertase YidC [K03217]
- secA (FEM41_09545): preprotein translocase subunit SecA [K03070; EC 7.4.2.8]
- secB (FEM41_06160): protein-export chaperone SecB [K03071]
- secM (FEM41_09540): secA regulator SecM [K13301]
- FEM41_23960: signal recognition particle protein [K03106; EC 3.6.5.4]
- ffs (FEM41_11110): signal recognition particle sRNA small type [K01983]
- ftsY (FEM41_03975): signal recognition particle-docking protein FtsY [K03110]
- tatA (FEM41_06795): Sec-independent protein translocase subunit TatA [K03116]
- tatB (FEM41_06800): Sec-independent protein translocase subunit TatB [K03117]
- tatC (FEM41_06805): Sec-independent protein translocase subunit TatC [K03118]
- tatE (FEM41_13080): twin-arginine translocase subunit TatE [K03425]
- lepB (FEM41_23730): signal peptidase I [K03100; EC 3.4.21.89]
- FEM41_09250: lipoprotein signal peptidase [K03101; EC 3.4.23.36]
